Heme biosynthesis in Sphingosinicella microcystinivorans B-9

Genome GCF_003967095.1 (Alphaproteobacteria); 11 of 14 orthologous groups present.

- GlnS, Glutamyl-tRNA synthetase (COG0008; EC 6.1.1.17): SmB9_RS04165 (WP_121053362.1, 287 aa), SmB9_RS12815 (WP_121048649.1, 475 aa), SmB9_RS17340 (WP_121051897.1, 442 aa)
- HemL, Glutamate-1-semialdehyde aminotransferase (COG0001; EC 5.4.3.8): SmB9_RS00840 (WP_160119036.1, 477 aa), SmB9_RS04715 (WP_160119082.1, 446 aa), SmB9_RS04965 (WP_160119092.1, 448 aa), SmB9_RS14970 (WP_121053061.1, 448 aa)
- HemB, Delta-aminolevulinic acid dehydratase (porphobilinogen synthase) (COG0113; EC 4.2.1.24): SmB9_RS11270 (WP_121048047.1, 338 aa)
- HemC, Porphobilinogen deaminase (COG0181; EC 2.5.1.61): SmB9_RS06960 (WP_121047329.1, 308 aa)
- HemD, Uroporphyrinogen-III synthase (COG1587; EC 4.2.1.75): SmB9_RS06955 (WP_121047328.1, 235 aa)
- HemE, Uroporphyrinogen-III decarboxylase (COG0407; EC 4.1.1.37): SmB9_RS00485 (WP_126494441.1, 320 aa), SmB9_RS03935 (WP_121053404.1, 340 aa)
- HemF, Coproporphyrinogen III oxidase, oxygen-dependent (COG0408; EC 1.3.3.3): SmB9_RS02295 (WP_121051098.1, 284 aa)
- HemN, Coproporphyrinogen III oxidase, SAM-dependent (COG0635; EC 1.3.98.3): SmB9_RS01785 (WP_121051544.1, 439 aa), SmB9_RS07675 (WP_121047459.1, 375 aa)
- HemJ, Protoporphyrinogen oxidase HemJ (COG1981; EC 1.3.99.-): SmB9_RS03940 (WP_121053403.1, 150 aa)
- HemH, Protoheme ferro-lyase (ferrochelatase) (COG0276; EC 4.99.1.1): SmB9_RS17730 (WP_121052030.1, 339 aa)
- CysG2, Siroheme synthase (precorrin-2 oxidase/ferrochelatase domain) (COG1648; EC 1.3.1.76): SmB9_RS18410 (WP_243445471.1, 257 aa)
Not found in this genome: HemA (COG0373), FldA (COG0716), HemY (COG1232)
